MapMan bin: External stimuli response > pathogen > defense mechanisms > systemic acquired resistance (SAR) > pipecolic acid metabolism > pipecolate oxidase (SOX)
Species: Tripterygium wilfordii
Database: MapMan bin assignment (PLAZA 5.0)
Identifier: 26.9.3.1.5.4
Parent bin: External stimuli response > pathogen > defense mechanisms > systemic acquired resistance (SAR) > pipecolic acid metabolism

Genes assigned to this bin (1):
- TWI32G0020
